Tetrahydrofolate interconversion in Methylocucumis oryzae

Class: One-carbon metabolism. Proteins placed by automatic annotation (unreviewed entries).

Member: formate--tetrahydrofolate ligase (EC 6.3.4.3). Genes: fhs (VZ94_06415, A0A0F3INN7)
  (6S)-5,6,7,8-tetrahydrofolate + formate + ATP = (6R)-10-formyltetrahydrofolate + ADP + phosphate [RHEA:20221]
